EMBL GEMs Caballeronia glebae: genome-scale metabolic model of Caballeronia glebae
Built automatically with CarveMe from the RefSeq genome (Machado et al. 2018, PMID 30192979).

The model has 2029 reactions, 1389 metabolites and 1327 genes. Metabolites by compartment: cytosol 955, periplasm 250, extracellular space 184.
The model file names no subsystems; reactions are grouped by the subsystem or pathway that their identifiers have in BiGG, VMH, KEGG or MetaCyc, so a group may be only a fragment of its pathway.

Subsystems (reactions, genes):
- Exchange and demand reactions: 185, 0
- Transport, Inner Membrane: 182, 176
- Glycerophospholipid metabolism: 158, 29
- Cofactor and Prosthetic Group Biosynthesis: 150, 146
- Cell Envelope Biosynthesis: 115, 57
- Alternate Carbon Metabolism: 113, 126
- Transport, Outer Membrane Porin: 96, 6
- Transport: 89, 127
- Nucleotide Salvage Pathway: 85, 84
- Lipopolysaccharide Biosynthesis / Recycling: 60, 38
- Membrane Lipid Metabolism: 54, 44
- Arginine and proline metabolism: 43, 48
- Inorganic Ion Transport and Metabolism: 39, 32
- Transport, extracellular: 35, 25
- Murein Recycling: 32, 27
- Oxidative Phosphorylation: 31, 48
- Transport, Outer Membrane: 24, 11
- PHAs Metabolism: 24, 3
- Purine and Pyrimidine Biosynthesis: 23, 24
- Glycolysis / Gluconeogenesis: 23, 38
- Reactions with no subsystem: 22, 19
- Tyrosine, Tryptophan, and Phenylalanine Metabolism: 19, 35
- Valine, leucine, and isoleucine metabolism: 18, 26
- Lysine metabolism: 17, 11
- Histidine metabolism: 17, 20
- Aromatic Compounds Degradation, B Ketoadipate pathway: 16, 21
- Methionine Metabolism: 15, 16
- Nitrogen metabolism: 13, 13
- Threonine and Lysine Metabolism: 13, 23
- Pentose phosphate pathway: 13, 21
- Pyruvate metabolism: 12, 16
- Citric Acid Cycle: 12, 25
- Murein Biosynthesis: 12, 9
- Cysteine Metabolism: 12, 20
- Folate Metabolism: 11, 17
- Alanine and Aspartate Metabolism: 10, 18
- Carbohydrates and related molecules: 10, 6
- Amino acids and related molecules: 10, 4
- Glycine and Serine Metabolism: 9, 17
- Glutamate metabolism: 8, 8
- Anaplerotic Reactions: 8, 12
- 4 hydroxyphenylacetate catabolism: 7, 7
- Tyrosine metabolism: 7, 7
- Phosphate and sulfur: 7, 1
- Lipids: 6, 5
- Aromatic Compound degradation: 5, 7
- Valine, leucine and isoleucine degradation: 5, 5
- Redox Metabolism: 4, 4
- Sulfur metabolism: 4, 5
- Purine metabolism: 4, 2
- Methylglyoxal Metabolism: 4, 13
- Glyoxylate Metabolism: 4, 5
- Glycine, serine, alanine, and threonine metabolism: 4, 5
- NAD Metabolism: 4, 4
- Glycolysis: 3, 4
- Aromatic Acid Breakdown: 3, 6
- Fatty Acid Degradation: 3, 8
- Vitamins and Cofactor Biosynthesis: 3, 3
- Butanoate metabolism: 3, 4
- Nucleotides and nucleic acids: 3, 3
- Glycerolipid metabolism: 3, 7
- ATP-driven transport: 3, 12
- Other Amino Acid Metabolism: 3, 6
- Nucleotides: 3, 3
- Membrane bioenergetics: 3, 1
- Pyrimidine catabolism: 3, 2
- Fatty acid activation: 3, 5
- Central Metabolism: 3, 6
- Glyoxylate and dicarboxylate metabolism: 3, 6
- Mannan Metabolism: 3, 1
- Pentose and glucuronate interconversions: 3, 2
- Propanoate metabolism: 2, 3
- Purine synthesis: 2, 1
- TCA cycle: 2, 3
- Alanine, aspartate and glutamate metabolism: 2, 2
- Respiratory chain: 2, 1
- Glycine, serine and threonine metabolism: 2, 3
- Alternate Carbon and Nitrogen source, Amines and Polyamines Metabolism: 2, 3
- Aromatic Compounds Degradation, Toluene Pathway: 2, 1
- Pyrimidine metabolism: 2, 2
- Folate biosynthesis: 2, 1
- Riboflavin metabolism: 2, 3
- Fructose and mannose metabolism: 2, 2
- Energy Metabolism: 2, 1
- Putative Transporters: 2, 2
- Calvin cycle/Pentose phosphate pathway: 2, 1
- Glutathione metabolism: 2, 3
- Photosynthesis: 2, 1
- Biomass and maintenance functions: 2, 4
- Gluconeogenesis: 2, 3
- Respiration: 2, 2
- Benzoate degradation: 1, 5
- Urea cycle and metabolism of amino groups: 1, 1
- Carbohydrate Metabolism: 1, 0
- Pyruvate Met: 1, 1
- Coenzymes and prosthetic groups: 1, 0
- Purine metabolism (De novo): 1, 2
- Stickland Reaction: 1, 1
- Ubiquinone Biosynthesis: 1, 1
- ROS Detoxification: 1, 1
- Cellulose Metabolism: 1, 0
- Other function: 1, 1
- Transport, ABC system: 1, 2
- Methane metabolism: 1, 10
- Membrane Metabolism: 1, 0
- Terpenoid backbone biosynthesis: 1, 2
- Citrate cycle (TCA cycle): 1, 1
- Polyprenyl Metabolism: 1, 1
- 1 2 Propanediol Catabolism: 1, 1
- Inositol Metabolism: 1, 1
- Channel-type facilitator: 1, 1
- Other: 1, 0
- Arabinogalactan biosynthesis: 1, 1
- ORN transport: 1, 4
- Amino Acid Metabolism: 1, 2
- Fatty Acid Metabolism: 1, 1
- Vitamin B6 metabolism: 1, 1
- Alternate Carbon source: 1, 0
- Carbon fixation: 1, 2
- Secondary transporters: 1, 0
- Oxidoreduction of electron transfer metabolites: 1, 1
- SUCC transport: 1, 1
- Cofactor and Prosthetic Group Metabolism: 1, 5
- Starch and sucrose metabolism: 1, 1
- Tryptophan metabolism: 1, 5
- UREA CYCLE: 1, 7

Biomass reaction Biomass reaction: 0.000215957 10-Formyltetrahydrofolate + 0.497466 L-Alanine + 0.000215957 S-Adenosyl-L-methionine + 0.286451 L-Arginine + 0.233442 L-Asparagine + 0.233442 L-Aspartate + 52.4155 ATP + 0.00504062 Calcium + 0.00504062 Chloride + 0.000557809 Coenzyme A + 9.68419e-05 Co2+ + 0.129292 CTP + 0.000686609 Cu2+ + 0.0886878 L-Cysteine + 0.0253397 DATP + 0.0261638 DCTP + 0.0261638 DGTP + 0.0253397 DTTP + 0.000215957 Flavin adenine dinucleotide oxidized + 0.00650293 Fe2+ + 0.00756142 Fe3+ + 0.254849 L-Glutamine + 0.254849 L-Glutamate + 0.59329 Glycine + 0.208303 GTP + 47.0666 H2O + 0.0917461 L-Histidine + 0.281354 L-Isoleucine + 0.189029 Potassium + 0.436303 L-Leucine + 0.332324 L-Lysine + 0.148832 L-Methionine + 0.00840103 Magnesium + 0.000215957 5,10-Methylenetetrahydrofolate + 0.000669178 Mn2+ + 9.68419e-05 Menaquinol 8 + 0.00177318 Nicotinamide adenine dinucleotide + 0.000432883 Nicotinamide adenine dinucleotide phosphate + 0.179414 L-Phenylalanine + 0.214074 L-Proline + 0.000215957 Pyridoxal 5'-phosphate + 0.000215957 Riboflavin + 0.208977 L-Serine + 0.004201 Sulfate + 0.000215957 5,6,7,8-Tetrahydrofolate + 0.000215957 Thiamine diphosphate + 0.245675 L-Threonine + 0.0550478 L-Tryptophan + 0.133541 L-Tyrosine + 0.0968419 Undecaprenyl-diphospho-N-acetylmuramoyl-(N-acetylglucosamine)-L-ala-D-glu-meso-2,6-diaminopimeloyl-D-ala-D-ala + 0.139553 UTP + 0.409798 L-Valine + 0.000330231 Zinc => 52.2462 ADP + 52.2462 H+ + 52.242 Phosphate + 0.749462 Diphosphate